CTP biosynthesis via de novo pathway in Riemerella columbipharyngis

Class: Pyrimidine metabolism. Proteins placed by automatic annotation (unreviewed entries).

Sub-pathway: UDP from UMP (UMPK route)
Step 1 of 1: UMP kinase (EC 2.7.4.22). Genes: pyrH (SAMN05421544_10374, A0A1G7A7T1)
  UMP + ATP = UDP + ADP [RHEA:24400]

Sub-pathway: CTP from UDP
Step 2 of 2: CTP synthase (glutamine hydrolyzing) (EC 6.3.4.2). Genes: pyrG (SAMN05421544_102115, A0A1G6ZMJ0)
  UTP + L-glutamine + ATP + H2O = CTP + L-glutamate + ADP + phosphate + 2 H(+) [RHEA:26426]
  UTP + NH4(+) + ATP = CTP + ADP + phosphate + 2 H(+) [RHEA:16597]
  L-glutamine + H2O = L-glutamate + NH4(+) [RHEA:15889]
